L-kynurenine degradation in Xylophilus ampelinus

Class: Amino-acid degradation. Proteins placed by automatic annotation (unreviewed entries).

Sub-pathway: L-alanine and anthranilate from L-kynurenine
Step 1 of 1: kynureninase (EC 3.7.1.3). Genes: kynU (DFQ15_10978, A0A318SH40)
  3-hydroxy-L-kynurenine + H2O = 3-hydroxyanthranilate + L-alanine + H(+) [RHEA:25143]
  L-kynurenine + H2O = anthranilate + L-alanine + H(+) [RHEA:16813]
